One subsystem of EMBL GEMs Ottowia thiooxydans DSM 14619, a genome-scale metabolic model of Ottowia thiooxydans DSM 14619: 54 reactions and 47 genes.
The model file names no subsystems; reactions are grouped by the subsystem or pathway that their identifiers have in BiGG, VMH, KEGG or MetaCyc, so a group may be only a fragment of its pathway.

1. Acyl-CoA dehydrogenase (butanoyl-CoA), EC 1.3.99.3
   Butanoyl-CoA + Flavin adenine dinucleotide oxidized ⇌ Crotonoyl-CoA + Flavin adenine dinucleotide reduced  (cytosol)
   Genes: WP_028601450.1 or WP_028601612.1 or WP_028602022.1 or WP_028602387.1 or WP_028602458.1 or WP_028602808.1 or WP_028604754.1 or WP_051236617.1

2. 3-hydroxyacyl-CoA dehydratase (3-hydroxybutanoyl-CoA), EC 4.2.1.55
   (S)-3-Hydroxybutanoyl-CoA ⇌ Crotonoyl-CoA + H2O  (cytosol)
   Genes: WP_028601046.1 or WP_028602024.1 or WP_028602407.1 or WP_028603123.1 or WP_028603197.1 or WP_028603672.1 or WP_028604417.1 or WP_051235820.1 or WP_084651980.1 or WP_084652098.1

3. Acyl-CoA dehydrogenase (hexanoyl-CoA), EC 1.3.99.3
   Flavin adenine dinucleotide oxidized + Hexanoyl-CoA (n-C6:0CoA) ⇌ Flavin adenine dinucleotide reduced + Trans-Hex-2-enoyl-CoA  (cytosol)
   Genes: WP_028601450.1 or WP_028601612.1 or WP_028602022.1 or WP_028602387.1 or WP_028602458.1 or WP_028602808.1 or WP_028604754.1 or WP_051236617.1

4. 3-hydroxyacyl-CoA dehydratase (3-hydroxyhexanoyl-CoA), EC 4.2.1.74
   (S)-3-Hydroxyhexanoyl-CoA ⇌ H2O + Trans-Hex-2-enoyl-CoA  (cytosol)
   Genes: WP_028601046.1 or WP_028602024.1 or WP_028602407.1 or WP_028603197.1 or WP_028603672.1 or WP_028604417.1 or WP_051235820.1 or WP_051236843.1 or WP_084651980.1 or WP_084652098.1

5. Acyl-CoA dehydrogenase (octanoyl-CoA), EC 1.3.99.3
   Flavin adenine dinucleotide oxidized + Octanoyl-CoA (n-C8:0CoA) ⇌ Flavin adenine dinucleotide reduced + Trans-Oct-2-enoyl-CoA  (cytosol)
   Genes: WP_028601450.1 or WP_028602022.1 or WP_028602387.1 or WP_028602458.1 or WP_028602808.1 or WP_028604754.1 or WP_051236617.1

6. 3-hydroxyacyl-CoA dehydratase (3-hydroxyoctanoyl-CoA), EC 4.2.1.74
   (S)-3-Hydroxyoctanoyl-CoA ⇌ H2O + Trans-Oct-2-enoyl-CoA  (cytosol)
   Genes: WP_028601046.1 or WP_028602024.1 or WP_028602407.1 or WP_028603197.1 or WP_028603672.1 or WP_028604417.1 or WP_051235820.1 or WP_051236843.1 or WP_084651980.1 or WP_084652098.1

7. Acyl-CoA dehydrogenase (dodecanoyl-CoA), EC 1.3.99.3
   Dodecanoyl-CoA (n-C12:0CoA) + Flavin adenine dinucleotide oxidized → Trans-Dodec-2-enoyl-CoA + Flavin adenine dinucleotide reduced  (cytosol)
   Genes: WP_028601450.1 or WP_028602022.1 or WP_028602387.1 or WP_028602458.1 or WP_028602808.1 or WP_028604754.1 or WP_051236617.1

8. 3-hydroxyacyl-CoA dehydratase (3-hydroxydodecanoyl-CoA), EC 4.2.1.74
   (S)-3-Hydroxydodecanoyl-CoA ⇌ Trans-Dodec-2-enoyl-CoA + H2O  (cytosol)
   Genes: WP_028601046.1 or WP_028602024.1 or WP_028602407.1 or WP_028603197.1 or WP_028603672.1 or WP_028604417.1 or WP_051235820.1 or WP_084651980.1 or WP_084652098.1

9. Acyl-CoA dehydrogenase (tetradecanoyl-CoA), EC 1.3.99.3
   Flavin adenine dinucleotide oxidized + Tetradecanoyl-CoA (n-C14:0CoA) ⇌ Flavin adenine dinucleotide reduced + Trans-Tetradec-2-enoyl-CoA  (cytosol)
   Genes: WP_028601450.1 or WP_028602022.1 or WP_028602387.1 or WP_028602458.1 or WP_028602808.1 or WP_028604754.1 or WP_051236617.1

10. 3-cis-2-trans-enoyl-CoA isomerase, EC 5.3.3.8
   Tetradecenoyl-CoA (n-C14:1CoA) ⇌ Trans-Tetradec-2-enoyl-CoA  (cytosol)
   Genes: WP_028601046.1 or WP_028602407.1 or WP_028604417.1 or WP_028605977.1 or WP_051235820.1 or WP_084651980.1 or WP_084652098.1

11. 3-hydroxyacyl-CoA dehydratase (3-hydroxytetradecanoyl-CoA), EC 4.2.1.74
   (S)-3-Hydroxytetradecanoyl-CoA ⇌ H2O + Trans-Tetradec-2-enoyl-CoA  (cytosol)
   Genes: WP_028601046.1 or WP_028602024.1 or WP_028602407.1 or WP_028603197.1 or WP_028603672.1 or WP_028604417.1 or WP_051235820.1 or WP_051236843.1 or WP_084651980.1 or WP_084652098.1

12. Acyl-CoA dehydrogenase (octadecanoyl-CoA)
   Flavin adenine dinucleotide oxidized + Stearoyl-CoA (n-C18:0CoA) ⇌ Flavin adenine dinucleotide reduced + Trans-Octadec-2-enoyl-CoA  (cytosol)
   Genes: WP_028601450.1 or WP_028602022.1 or WP_028602387.1 or WP_028602458.1 or WP_028602808.1 or WP_028604754.1 or WP_051236617.1

13. 3-cis-2-trans-enoyl-CoA isomerase, EC 5.3.3.8
   Octadecenoyl-CoA (n-C18:1CoA) ⇌ Trans-Octadec-2-enoyl-CoA  (cytosol)
   Genes: WP_028601046.1 or WP_028602407.1 or WP_028604417.1 or WP_028605977.1 or WP_051235820.1 or WP_084651980.1 or WP_084652098.1

14. 3-hydroxyacyl-CoA dehydratase (3-hydroxyoctadecanoyl-CoA), EC 4.2.1.134
   (S)-3-Hydroxyoctadecanoyl-CoA ⇌ H2O + Trans-Octadec-2-enoyl-CoA  (cytosol)
   Genes: WP_028601046.1 or WP_028602407.1 or WP_028603197.1 or WP_028604417.1 or WP_051235820.1 or WP_084651980.1 or WP_084652098.1

15. 3-cis-2-trans-enoyl-CoA isomerase, EC 5.3.3.8
   Hexadecenoyl-CoA (n-C16:1CoA) ⇌ Trans-Hexadec-2-enoyl-CoA  (cytosol)
   Genes: WP_028601046.1 or WP_028602407.1 or WP_028604417.1 or WP_028605977.1 or WP_051235820.1 or WP_084651980.1 or WP_084652098.1

16. Acyl-CoA dehydrogenase (hexadecanoyl-CoA), EC 1.3.99.3
   Flavin adenine dinucleotide oxidized + Palmitoyl-CoA (n-C16:0CoA) ⇌ Flavin adenine dinucleotide reduced + Trans-Hexadec-2-enoyl-CoA  (cytosol)
   Genes: WP_028601450.1 or WP_028602022.1 or WP_028602387.1 or WP_028602458.1 or WP_028602808.1 or WP_028604754.1 or WP_051236617.1

17. 3-hydroxyacyl-CoA dehydratase (3-hydroxyhexadecanoyl-CoA), EC 4.2.1.74
   (S)-3-Hydroxyhexadecanoyl-CoA ⇌ H2O + Trans-Hexadec-2-enoyl-CoA  (cytosol)
   Genes: WP_028601046.1 or WP_028602024.1 or WP_028602407.1 or WP_028603197.1 or WP_028603672.1 or WP_028604417.1 or WP_051235820.1 or WP_051236843.1 or WP_084651980.1 or WP_084652098.1

18. Acetyl-CoA C-acetyltransferase, EC 2.3.1.9
   2 Acetyl-CoA ⇌ Acetoacetyl-CoA + Coenzyme A  (cytosol)
   Genes: WP_028601324.1 or WP_028602025.1 or WP_028602462.1 or WP_028602631.1 or WP_028604046.1 or WP_028604555.1 or WP_028604909.1 or WP_036593234.1

19. 3-hydroxyacyl-CoA dehydrogenase (acetoacetyl-CoA), EC 1.1.1.35
   Acetoacetyl-CoA + H+ + Nicotinamide adenine dinucleotide - reduced ⇌ (S)-3-Hydroxybutanoyl-CoA + Nicotinamide adenine dinucleotide  (cytosol)
   Genes: WP_028601982.1 or WP_028602024.1 or WP_028603109.1 or WP_028603197.1

20. 3-hydroxyacyl-CoA dehydrogenase (acetoacetyl-CoA), EC 1.1.1.35
   (S)-3-Hydroxybutanoyl-CoA + Nicotinamide adenine dinucleotide → Acetoacetyl-CoA + H+ + Nicotinamide adenine dinucleotide - reduced  (cytosol)
   Genes: WP_028601297.1 or WP_028603123.1 or WP_028603197.1 or WP_028605977.1

21. 3-ketoacyl-CoA thiolase, EC 2.3.1.9
   Acetoacetyl-CoA + Coenzyme A → 2 Acetyl-CoA  (cytosol)
   Genes: WP_028601614.1 or WP_028604909.1

22. Acetyl-CoA C-acyltransferase (butanoyl-CoA) (r), EC 2.3.1.9
   Acetyl-CoA + Butanoyl-CoA ⇌ 3-Oxohexanoyl-CoA + Coenzyme A  (cytosol)
   Genes: WP_028601324.1 or WP_028602025.1 or WP_028604555.1 or WP_028604909.1

23. 3-hydroxyacyl-CoA dehydrogenase (3-oxohexanoyl-CoA), EC 1.1.1.35
   3-Oxohexanoyl-CoA + H+ + Nicotinamide adenine dinucleotide - reduced ⇌ (S)-3-Hydroxyhexanoyl-CoA + Nicotinamide adenine dinucleotide  (cytosol)
   Genes: WP_028601982.1 or WP_028602024.1 or WP_028603109.1 or WP_028603197.1

24. 3-hydroxyacyl-CoA dehydrogenase (3-oxohexanoyl-CoA), EC 1.1.1.35
   (S)-3-Hydroxyhexanoyl-CoA + Nicotinamide adenine dinucleotide → 3-Oxohexanoyl-CoA + H+ + Nicotinamide adenine dinucleotide - reduced  (cytosol)
   Genes: WP_028601297.1 or WP_028603197.1 or WP_028605977.1

25. Acetyl-CoA C-acyltransferase (hexanoyl-CoA) (r), EC 2.3.1.9
   Acetyl-CoA + Hexanoyl-CoA (n-C6:0CoA) ⇌ 3-Oxooctanoyl-CoA + Coenzyme A  (cytosol)
   Genes: WP_028601324.1 or WP_028602025.1 or WP_028604555.1 or WP_028604909.1

26. 3-hydroxyacyl-CoA dehydrogenase (3-oxooctanoyl-CoA), EC 1.1.1.35
   3-Oxooctanoyl-CoA + H+ + Nicotinamide adenine dinucleotide - reduced ⇌ (S)-3-Hydroxyoctanoyl-CoA + Nicotinamide adenine dinucleotide  (cytosol)
   Genes: WP_028601982.1 or WP_028602024.1 or WP_028603109.1 or WP_028603197.1

27. 3-hydroxyacyl-CoA dehydrogenase (3-oxooctanoyl-CoA), EC 1.1.1.35
   (S)-3-Hydroxyoctanoyl-CoA + Nicotinamide adenine dinucleotide → 3-Oxooctanoyl-CoA + H+ + Nicotinamide adenine dinucleotide - reduced  (cytosol)
   Genes: WP_028601297.1 or WP_028603197.1 or WP_028605977.1

28. Acetyl-CoA C-acyltransferase (octanoyl-CoA) (r), EC 2.3.1.9
   Acetyl-CoA + Octanoyl-CoA (n-C8:0CoA) ⇌ 3-Oxodecanoyl-CoA + Coenzyme A  (cytosol)
   Genes: WP_028601324.1 or WP_028602025.1 or WP_028604555.1 or WP_028604909.1

29. 3-hydroxyacyl-CoA dehydrogenase (3-oxodecanoyl-CoA), EC 1.1.1.35
   3-Oxodecanoyl-CoA + H+ + Nicotinamide adenine dinucleotide - reduced ⇌ (S)-3-Hydroxydecanoyl-CoA + Nicotinamide adenine dinucleotide  (cytosol)
   Genes: WP_028601982.1 or WP_028602024.1 or WP_028603109.1 or WP_028603197.1

30. 3-hydroxyacyl-CoA dehydratase (3-hydroxydecanoyl-CoA), EC 4.2.1.74
   (S)-3-Hydroxydecanoyl-CoA ⇌ Trans-Dec-2-enoyl-CoA + H2O  (cytosol)
   Genes: WP_028601046.1 or WP_028602024.1 or WP_028602407.1 or WP_028603197.1 or WP_028603672.1 or WP_028604417.1 or WP_051235820.1 or WP_051236843.1 or WP_084651980.1 or WP_084652098.1

31. Acyl-CoA dehydrogenase (decanoyl-CoA), EC 1.3.99.3
   Decanoyl-CoA (n-C10:0CoA) + Flavin adenine dinucleotide oxidized ⇌ Trans-Dec-2-enoyl-CoA + Flavin adenine dinucleotide reduced  (cytosol)
   Genes: WP_028601450.1 or WP_028602022.1 or WP_028602387.1 or WP_028602458.1 or WP_028602808.1 or WP_028604754.1 or WP_051236617.1

32. 3-hydroxyacyl-CoA dehydrogenase (3-oxodecanoyl-CoA), EC 1.1.1.35
   (S)-3-Hydroxydecanoyl-CoA + Nicotinamide adenine dinucleotide → 3-Oxodecanoyl-CoA + H+ + Nicotinamide adenine dinucleotide - reduced  (cytosol)
   Genes: WP_028601297.1 or WP_028603197.1 or WP_028605977.1

33. Acetyl-CoA C-acyltransferase (dodecanoyl-CoA) (r), EC 2.3.1.9
   Acetyl-CoA + Dodecanoyl-CoA (n-C12:0CoA) ⇌ 3-Oxotetradecanoyl-CoA + Coenzyme A  (cytosol)
   Genes: WP_028601324.1 or WP_028602025.1 or WP_028604555.1 or WP_028604909.1

34. 3-hydroxyacyl-CoA dehydrogenase (3-oxotetradecanoyl-CoA), EC 1.1.1.35
   3-Oxotetradecanoyl-CoA + H+ + Nicotinamide adenine dinucleotide - reduced ⇌ (S)-3-Hydroxytetradecanoyl-CoA + Nicotinamide adenine dinucleotide  (cytosol)
   Genes: WP_028601982.1 or WP_028602024.1 or WP_028603109.1 or WP_028603197.1

35. 3-hydroxyacyl-CoA dehydrogenase (3-oxotetradecanoyl-CoA), EC 1.1.1.35
   (S)-3-Hydroxytetradecanoyl-CoA + Nicotinamide adenine dinucleotide → 3-Oxotetradecanoyl-CoA + H+ + Nicotinamide adenine dinucleotide - reduced  (cytosol)
   Genes: WP_028601297.1 or WP_028603197.1 or WP_028605977.1

36. Acetyl-CoA C-acyltransferase (tetradecanoyl-CoA) (r), EC 2.3.1.9
   Acetyl-CoA + Tetradecanoyl-CoA (n-C14:0CoA) ⇌ 3-Oxohexadecanoyl-CoA + Coenzyme A  (cytosol)
   Genes: WP_028601324.1 or WP_028602025.1 or WP_028604555.1 or WP_028604909.1

37. 3-hydroxyacyl-CoA dehydrogenase (3-oxohexadecanoyl-CoA), EC 1.1.1.35
   3-Oxohexadecanoyl-CoA + H+ + Nicotinamide adenine dinucleotide - reduced ⇌ (S)-3-Hydroxyhexadecanoyl-CoA + Nicotinamide adenine dinucleotide  (cytosol)
   Genes: WP_028601982.1 or WP_028602024.1 or WP_028603109.1 or WP_028603197.1

38. 3-hydroxyacyl-CoA dehydrogenase (3-oxohexadecanoyl-CoA), EC 1.1.1.35
   (S)-3-Hydroxyhexadecanoyl-CoA + Nicotinamide adenine dinucleotide → 3-Oxohexadecanoyl-CoA + H+ + Nicotinamide adenine dinucleotide - reduced  (cytosol)
   Genes: WP_028601297.1 or WP_028603197.1 or WP_028605977.1

39. Acetyl-CoA acyltransferase (hexadecanoyl-CoA), (r)
   3-Oxooctadecanoyl-CoA + Coenzyme A ⇌ Acetyl-CoA + Palmitoyl-CoA (n-C16:0CoA)  (cytosol)
   Genes: WP_028601324.1 or WP_028604555.1 or WP_028604909.1

40. Acetyl-CoA carboxylase, EC 6.4.1.2
   Acetyl-CoA + ATP + Bicarbonate → ADP + H+ + Malonyl-CoA + Phosphate  (cytosol)
   Genes: (WP_028602312.1 and WP_028604978.1) or (WP_028603075.1 and WP_028605767.1 and WP_028605906.1 and WP_028605907.1)

41. Malonyl-CoA-ACP transacylase, EC 2.3.1.86
   Acyl carrier protein + Malonyl-CoA ⇌ Coenzyme A + Malonyl-[acyl-carrier protein]  (cytosol)
   Genes: WP_028603044.1 or (WP_028603044.1 and WP_028603046.1)

42. Fatty acid biosynthesis (n-C12:0)
   Acetoacetyl-ACP + 14 H+ + 4 Malonyl-[acyl-carrier protein] + 10 Nicotinamide adenine dinucleotide phosphate - reduced → 4 Acyl carrier protein + 4 CO2 + Dodecanoyl-ACP (n-C12:0ACP) + 5 H2O + 10 Nicotinamide adenine dinucleotide phosphate  (cytosol)
   Genes: WP_028603045.1 and WP_028603047.1 and WP_028603306.1 and WP_028605662.1

43. Acetyl-CoA ACP transacylase, EC 2.3.1.86
   Acyl carrier protein + Acetyl-CoA ⇌ Acetyl-ACP + Coenzyme A  (cytosol)
   Genes: WP_028603043.1 or WP_028603047.1 or WP_036594866.1 or (WP_028603043.1 and WP_028603046.1)

44. Beta-ketoacyl-ACP synthase, EC 2.3.1.86
   Acetyl-ACP + H+ + Malonyl-[acyl-carrier protein] → Acyl carrier protein + Acetoacetyl-ACP + CO2  (cytosol)
   Genes: WP_028603047.1 or WP_028603326.1 or WP_036594866.1

45. Fatty acid biosynthesis (n-C14:0)
   Acetoacetyl-ACP + 17 H+ + 5 Malonyl-[acyl-carrier protein] + 12 Nicotinamide adenine dinucleotide phosphate - reduced → 5 Acyl carrier protein + 5 CO2 + 6 H2O + Myristoyl-ACP (n-C14:0ACP) + 12 Nicotinamide adenine dinucleotide phosphate  (cytosol)
   Genes: WP_028603045.1 and WP_028603047.1 and WP_028603306.1 and WP_028605662.1

46. Fatty acid biosynthesis (n-C16:0)
   Acetoacetyl-ACP + 20 H+ + 6 Malonyl-[acyl-carrier protein] + 14 Nicotinamide adenine dinucleotide phosphate - reduced → 6 Acyl carrier protein + 6 CO2 + 7 H2O + 14 Nicotinamide adenine dinucleotide phosphate + Palmitoyl-ACP (n-C16:0ACP)  (cytosol)
   Genes: WP_028603045.1 and WP_028603047.1 and WP_028603306.1 and WP_028605662.1

47. 3-hydroxy-myristoyl-ACP synthesis
   Dodecanoyl-ACP (n-C12:0ACP) + 2 H+ + Malonyl-[acyl-carrier protein] + Nicotinamide adenine dinucleotide phosphate - reduced → (R)-3-Hydroxytetradecanoyl-[acyl-carrier protein] + Acyl carrier protein + CO2 + Nicotinamide adenine dinucleotide phosphate  (cytosol)
   Genes: WP_028603045.1 and WP_028603047.1

48. Beta-ketoacyl-ACP synthase (2), EC 2.3.1.180
   Acetyl-CoA + H+ + Malonyl-[acyl-carrier protein] → Acetoacetyl-ACP + CO2 + Coenzyme A  (cytosol)
   Genes: WP_028603043.1 or WP_028603047.1 or WP_036594866.1

49. Malonyl-ACP decarboxylase, EC 4.1.1.87
   H+ + Malonyl-[acyl-carrier protein] → Acetyl-ACP + CO2  (cytosol)
   Genes: WP_028603047.1 or WP_028603326.1 or WP_036594866.1

50. Acetyl-CoA C-acyltransferase (decanoyl-CoA) (r), EC 2.3.1.9
   3-Oxododecanoyl-CoA + Coenzyme A → Acetyl-CoA + Decanoyl-CoA (n-C10:0CoA)  (cytosol)
   Genes: WP_028601324.1 or WP_028602025.1 or WP_028604555.1 or WP_028604909.1

51. 3-hydroxyacyl-CoA dehydrogenase (3-oxododecanoyl-CoA), EC 1.1.1.35
   3-Oxododecanoyl-CoA + H+ + Nicotinamide adenine dinucleotide - reduced ⇌ (S)-3-Hydroxydodecanoyl-CoA + Nicotinamide adenine dinucleotide  (cytosol)
   Genes: WP_028601982.1 or WP_028602024.1 or WP_028603109.1 or WP_028603197.1

52. 3-hydroxyacyl-CoA dehydrogenase (3-oxododecanoyl-CoA), EC 1.1.1.35
   (S)-3-Hydroxydodecanoyl-CoA + Nicotinamide adenine dinucleotide → 3-Oxododecanoyl-CoA + H+ + Nicotinamide adenine dinucleotide - reduced  (cytosol)
   Genes: WP_028601297.1 or WP_028603197.1 or WP_028605977.1

53. 3-hydroxyacyl-CoA dehydrogenase (3-oxooctadecanoyl-CoA), peroxisomal, EC 1.1.1.35
   3-Oxooctadecanoyl-CoA + H+ + Nicotinamide adenine dinucleotide - reduced ⇌ (S)-3-Hydroxyoctadecanoyl-CoA + Nicotinamide adenine dinucleotide  (cytosol)
   Genes: WP_028601982.1 or WP_028603109.1 or WP_028603197.1

54. 3-hydroxyacyl-CoA dehydrogenase (3-oxooctadecanoyl-CoA), EC 1.1.1.35
   (S)-3-Hydroxyoctadecanoyl-CoA + Nicotinamide adenine dinucleotide → 3-Oxooctadecanoyl-CoA + H+ + Nicotinamide adenine dinucleotide - reduced  (cytosol)
   Genes: WP_028603197.1 or WP_028605977.1

Subsystem: Membrane Lipid Metabolism